A KEGG organism pathway
Organism: Ligilactobacillus agilis (Prokaryotes > Bacteria > Bacilli > Ligilactobacillus)
Derived from the reference map by orthology, which does not show that the pathway is active here.

## Genes
- BEN83_06190: choloylglycine hydrolase [K01442; EC 3.5.1.24]

The pathway described above: Secondary bile acid biosynthesis - Ligilactobacillus agilis
KEGG pathway lagl00121
Class: Metabolism > Lipid metabolism

The secondary bile acids are derived from the primary bile acids by the enzymatic action of intestinal bacteria through the process of deconjugation and dehydroxylation. The secondary bile acids in humans include deoxycholic acid and lithocholic acid, formed from the 7alpha-dehydroxylation of cholic acid and chenodeoxycholic acid, respectively.
